Purine salvage in Cloacibacillus porcorum CL-84 T

Genome GCF_001701045.1 (Synergistota); 4 of 5 orthologous groups present.

- XapA, Purine nucleoside phosphorylase (COG0005; EC 2.4.2.1): BED41_RS09590 (WP_066745322.1, 274 aa)
  (1) a purine D-ribonucleoside + phosphate = a purine nucleobase + alpha-D-ribose 1-phosphate. (2) a purine 2'-deoxy-D-ribonucleoside + phosphate = a purine nucleobase + 2-deoxy-alpha-D-ribose 1-phosphate
- Apt, Adenine/guanine phosphoribosyltransferases (COG0503; EC 2.4.2.7): BED41_RS00935 (WP_066741918.1, 183 aa), BED41_RS06080 (WP_066744088.1, 268 aa)
  AMP + diphosphate = 5-phospho-alpha-D-ribose 1-diphosphate + adenine
- HptA, Hypoxanthine-guanine phosphoribosyltransferase (COG0634; EC 2.4.2.8): BED41_RS06935 (WP_066744351.1, 178 aa)
  IMP + diphosphate = hypoxanthine + 5-phospho-alpha-D-ribose 1-diphosphate
- Hpt1, Hypoxanthine phosphoribosyltransferase (COG2236; EC  2.4.2.8;EC 2.4.2.22): BED41_RS02510 (WP_066742711.1, 168 aa)
  IMP + diphosphate = hypoxanthine + 5-phospho-alpha-D-ribose 1-diphosphate; XMP + diphosphate = xanthine + 5-phospho-alpha-D-ribose 1-diphosphate
Not found in this genome: DeoD (COG0813)
